# Vesicle trafficking > post-Golgi trafficking > vesicle tethering > TRAPP-II complex-specific components > component TRS130/CLUB

Organism: Olea europaea
Source: MapMan bin assignment (PLAZA 5.0)

Genes assigned to this bin (1):
- Oeu008022.1

Identifier: 22.3.4.6.2
Parent bin: Vesicle trafficking > post-Golgi trafficking > vesicle tethering > TRAPP-II complex-specific components
